Glutamine biosynthesis in Anaplasma phagocytophilum HZ

Genome GCF_000013125.1 (Alphaproteobacteria); 2 of 6 orthologous groups present.

- GlnA, Glutamine synthetase (COG0174; EC 6.3.1.2): APH_RS04205 (WP_011451129.1, 270 aa), APH_RS05040 (WP_011451278.1, 472 aa)
- GltD, NADPH-dependent glutamate synthase small chain (COG0493; EC 1.4.1.13): APH_RS02345 (WP_011450658.1, 1123 aa)
Not found in this genome: GdhA (COG0334), GltB1 (COG0067), GltB2 (COG0069), GltB3 (COG0070)
